L-phenylalanine biosynthesis in Streptomyces lincolnensis

Class: Amino-acid biosynthesis. Proteins placed by automatic annotation (unreviewed entries).

Sub-pathway: phenylpyruvate from prephenate
Step 1 of 1: prephenate dehydratase (EC 4.2.1.51). Genes: SLINC_4196 (A0A1B1MCR0), SLINC_8265 (A0A1B1MPE8)
  prephenate + H(+) = 3-phenylpyruvate + CO2 + H2O [RHEA:21648]
